Organism: Mycoplasma miroungirhinis. Proteins placed by automatic annotation (unreviewed entries).

Sub-pathway: IMP from hypoxanthine
Step 1 of 1: hypoxanthine phosphoribosyltransferase (EC 2.4.2.8). Genes: hpt (HLA92_01150, A0A6M4JAM7)
  IMP + diphosphate = hypoxanthine + 5-phospho-alpha-D-ribose 1-diphosphate [RHEA:17973]
  GMP + diphosphate = guanine + 5-phospho-alpha-D-ribose 1-diphosphate [RHEA:25424]

Pathway: IMP biosynthesis via salvage pathway (purine metabolism) in Mycoplasma miroungirhinis.
